Organism: Microthyrium microscopicum. Proteins placed by automatic annotation (unreviewed entries).

Member: acyl-CoA oxidase (EC 1.3.3.6). Genes: BT63DRAFT_427522 (A0A6A6U633), BT63DRAFT_423266 (A0A6A6UFE5)
  a 2,3-saturated acyl-CoA + O2 = a (2E)-enoyl-CoA + H2O2 [RHEA:38959]

Pathway: peroxisomal fatty acid beta-oxidation (lipid metabolism) in Microthyrium microscopicum.
